Organism: Aliarcobacter butzleri RM4018. Proteins placed by automatic annotation (unreviewed entries).

Member: UDP-N-acetylmuramate dehydrogenase (EC 1.3.1.98). Genes: murB (Abu_2234, A8EWX4)
  UDP-N-acetyl-alpha-D-muramate + NADP(+) = UDP-N-acetyl-3-O-(1-carboxyvinyl)-alpha-D-glucosamine + NADPH + H(+) [RHEA:12248]
Member: UDP-N-acetylmuramoyl-L-alanine--D-glutamate ligase (EC 6.3.2.9). Genes: murD (Abu_1898, A8EW03)
  UDP-N-acetyl-alpha-D-muramoyl-L-alanine + D-glutamate + ATP = UDP-N-acetyl-alpha-D-muramoyl-L-alanyl-D-glutamate + ADP + phosphate + H(+) [RHEA:16429]
Member: UDP-N-acetylmuramate--L-alanine ligase (EC 6.3.2.8). Genes: murC (Abu_0234, A8ERD5)
  UDP-N-acetyl-alpha-D-muramate + L-alanine + ATP = UDP-N-acetyl-alpha-D-muramoyl-L-alanine + ADP + phosphate + H(+) [RHEA:23372]
Member: UDP-N-acetylmuramoyl-L-alanyl-D-glutamate--2,6-diaminopimelate ligase (EC 6.3.2.13). Genes: murE (Abu_0522, A8ES65)
  UDP-N-acetyl-alpha-D-muramoyl-L-alanyl-D-glutamate + meso-2,6-diaminopimelate + ATP = UDP-N-acetyl-alpha-D-muramoyl-L-alanyl-gamma-D-glutamyl-meso-2,6-diaminopimelate + ADP + phosphate + H(+) [RHEA:23676]
Member: peptidoglycan glycosyltransferase (EC 2.4.99.28). Genes: pbpA (Abu_1902, A8EW07)
  [GlcNAc-(1->4)-Mur2Ac(oyl-L-Ala-gamma-D-Glu-L-Lys-D-Ala-D-Ala)](n)-di-trans,octa-cis-undecaprenyl diphosphate + beta-D-GlcNAc-(1->4)-Mur2Ac(oyl-L-Ala-gamma-D-Glu-L-Lys-D-Ala-D-Ala)-di-trans,octa-cis-undecaprenyl diphosphate = [GlcNAc-(1->4)-Mur2Ac(oyl-L-Ala-gamma-D-Glu-L-Lys-D-Ala-D-Ala)](n+1)-di-trans,octa-cis-undecaprenyl diphosphate + di-trans,octa-cis-undecaprenyl diphosphate + H(+) [RHEA:23708]
Member: undecaprenyldiphospho-muramoylpentapeptide beta-N-acetylglucosaminyltransferase (EC 2.4.1.227). Genes: murG (Abu_1909, A8EW14)
  di-trans,octa-cis-undecaprenyl diphospho-N-acetyl-alpha-D-muramoyl-L-alanyl-D-glutamyl-meso-2,6-diaminopimeloyl-D-alanyl-D-alanine + UDP-N-acetyl-alpha-D-glucosamine = di-trans,octa-cis-undecaprenyl diphospho-[N-acetyl-alpha-D-glucosaminyl-(1->4)]-N-acetyl-alpha-D-muramoyl-L-alanyl-D-glutamyl-meso-2,6-diaminopimeloyl-D-alanyl-D-alanine + UDP + H(+) [RHEA:31227]
Other members. Genes: Abu_0270 (A8ERH1), mviN (Abu_0878, A8ET64), Abu_1640 (A8EVB4), Abu_1721 (A8EVJ5)

Pathway: peptidoglycan biosynthesis (cell wall biogenesis) in Aliarcobacter butzleri RM4018.
